Nitrogen metabolism in Endocarpon pusillum

Class: Energy metabolism. Proteins placed by automatic annotation (unreviewed entries).

Member: glutamate synthase (NADH) (EC 1.4.1.14). Genes: GLT1 (GJ744_002452, A0A8H7AAT5)
  2 L-glutamate + NAD(+) = L-glutamine + 2-oxoglutarate + NADH + H(+) [RHEA:13753]
